Carbohydrate metabolism > starch metabolism > biosynthesis > plastidial phosphoglucose isomerase
Saccharum spontaneum, MapMan bin assignment (PLAZA 5.0)

Identifier: 3.2.2.1
Parent bin: Carbohydrate metabolism > starch metabolism > biosynthesis

Genes assigned to this bin (4):
Sspon.02G0012610-3D Sspon.02G0012610-1A Sspon.02G0012610-2B Sspon.02G0012610-1P
